Sec pathway in Arcobacter nitrofigilis DSM 7299

Genome GCF_000092245.1 (Campylobacterota); 7 of 9 orthologous groups present.

- SecA, Preprotein translocase subunit SecA (COG0653): ARNIT_RS09545 (WP_013135716.1, 870 aa)
- SecE, Preprotein translocase subunit SecE (COG0690): ARNIT_RS13110 (WP_013136416.1, 60 aa)
- SecG, Protein translocase subunit SecG (COG1314): ARNIT_RS15375 (WP_013136844.1, 128 aa)
- SecY, Preprotein translocase subunit SecY (COG0201): ARNIT_RS05615 (WP_013134928.1, 420 aa)
- Srp, Signal recognition particle GTPase Srp/Ffh (COG0541): ARNIT_RS12540 (WP_013136307.1, 451 aa)
- FtsY, Signal recognition particle GTPase FtsY (COG0552): ARNIT_RS10430 (WP_013135894.1, 310 aa)
- YidC, Membrane protein insertase Oxa1/YidC/SpoIIIJ (COG0706): ARNIT_RS11835 (WP_013136166.1, 548 aa)
Not found in this genome: SecB (COG1952), Oxa1 (COG1422)
